PpGpp biosynthesis in Thiomicrospira cyclica ALM1

Class: Purine metabolism. Proteins placed by automatic annotation (unreviewed entries).

Sub-pathway: ppGpp from GDP
Step 1 of 1: guanosine-3',5'-bis(diphosphate) 3'-diphosphatase (EC 3.1.7.2). Genes: Thicy_0044 (F6DB80)
  guanosine 3',5'-bis(diphosphate) + H2O = GDP + diphosphate + H(+) [RHEA:14253]
